Organism: Vanilla planifolia
Source: MapMan bin assignment (PLAZA 5.0)

Genes assigned to this bin (1):
- HPP92_023365

MapMan bin: Vesicle trafficking > endocytic trafficking > ESCRT-mediated sorting > ESCRT-II complex > component VPS25
Identifier: 22.4.1.2.2
Parent bin: Vesicle trafficking > endocytic trafficking > ESCRT-mediated sorting > ESCRT-II complex
